L-isoleucine biosynthesis in Auxenochlorella protothecoides

Class: Amino-acid biosynthesis. Proteins placed by automatic annotation (unreviewed entries).

Sub-pathway: 2-oxobutanoate from L-threonine
Step 1 of 1: threonine ammonia-lyase (EC 4.3.1.19). Genes: F751_4793 (A0A087SKP6), F751_2684 (A0A087SL62)
  L-threonine = 2-oxobutanoate + NH4(+) [RHEA:22108]

Not placed at a step:
Other members. Genes: F751_0932 (A0A087SDB4), F751_2739 (A0A087SPU4)
